Pathway: Ubiquinone and other terpenoid-quinone biosynthesis - Sulfolobales archaeon HS-7
KEGG pathway sahs00130
Organism: Sulfolobales archaeon HS-7 (Prokaryotes > Archaea > Thermoproteota > unclassified Sulfolobales)
Derived from the reference map by orthology, which does not show that the pathway is active here.
Class: Metabolism > Metabolism of cofactors and vitamins

## Reactions
4-Hydroxybenzoate + all-trans-Polyprenyl diphosphate => 4-Hydroxy-3-polyprenylbenzoate. all-trans-Polyprenyl diphosphate + 4-Hydroxybenzoate <=> 4-Hydroxy-3-polyprenylbenzoate + Diphosphate (R05000, EC 2.5.1.39). Catalysed by 4-hydroxybenzoate polyprenyltransferase: ubiA (HS7_00740).
4-Hydroxy-3-polyprenylbenzoate => 2-Polyprenylphenol. 2-Polyprenylphenol + CO2 <=> 4-Hydroxy-3-polyprenylbenzoate (R04985, EC 4.1.1.98). Catalysed by 4-hydroxy-3-polyprenylbenzoate decarboxylase: HS7_18940; flavin prenyltransferase: HS7_05400.
